One subsystem of EMBL GEMs Mycobacterium chlorophenolicum DSM 43826, a genome-scale metabolic model of Mycobacterium chlorophenolicum DSM 43826: 3 reactions and 8 genes.
The model file names no subsystems; reactions are grouped by the subsystem or pathway that their identifiers have in BiGG, VMH, KEGG or MetaCyc, so a group may be only a fragment of its pathway.

1. Glycolate oxidase, EC 1.1.3.15
   Glycolate + O2 => Glyoxylate + Hydrogen peroxide  (cytosol)
   Genes: WP_048469596.1 or WP_048473489.1 or (WP_082168790.1 and WP_082168791.1 and WP_082168792.1)

2. Glyoxylate oxidase
   Glyoxylate + H2O + NAD+ => 2 H+ + NADH + Oxalate  (cytosol)
   Genes: WP_048471856.1 or WP_048472666.1

3. Glyoxylate dehydrogenase, EC 1.2.3.5
   Glyoxylate + H2O + O2 => H+ + Hydrogen peroxide + Oxalate  (cytosol)
   Genes: WP_048470082.1

Genes: WP_048471856.1, WP_048472666.1, WP_048470082.1, WP_048469596.1, WP_048473489.1, WP_082168790.1, WP_082168791.1, WP_082168792.1

Subsystem: Glyoxylate and dicarboxylate metabolism